One subsystem of EMBL GEMs Vibrio alginolyticus NBRC 15630 ATCC 17749, a genome-scale metabolic model of Vibrio alginolyticus NBRC 15630 ATCC 17749: 3 reactions and 4 genes.
The model file names no subsystems; reactions are grouped by the subsystem or pathway that their identifiers have in BiGG, VMH, KEGG or MetaCyc, so a group may be only a fragment of its pathway.

1. Acyl-CoA dehydrogenase (butanoyl-CoA), EC 1.3.99.2
   Crotonoyl-CoA + H+ + NADH => Butanoyl-CoA + NAD+  (cytosol)
   Genes: WP_005375772.1 or WP_017820335.1

2. Acyl-CoA dehydrogenase (hexanoyl-CoA), EC 1.3.1.44
   H+ + Trans-Hex-2-enoyl-CoA + NADH => Hexanoyl-CoA (n-C6:0CoA) + NAD+  (cytosol)
   Genes: WP_005375772.1 or WP_005385392.1

3. Fatty acid  CoA ligase  tetradecanoate
   ATP + CoA + Tetradecanoate (n-C14:0) => AMP + Diphosphate + Tetradecanoyl-CoA (n-C14:0CoA)  (cytosol)
   Genes: WP_005376776.1

Genes: WP_005375772.1, WP_017820335.1, WP_005385392.1, WP_005376776.1

Subsystem: Fatty Acid Degradation